One subsystem of EMBL GEMs Paeniglutamicibacter antarcticus W2, a genome-scale metabolic model of Paeniglutamicibacter antarcticus W2: 3 reactions and 5 genes.
The model file names no subsystems; reactions are grouped by the subsystem or pathway that their identifiers have in BiGG, VMH, KEGG or MetaCyc, so a group may be only a fragment of its pathway.

- ATP + Bicarbonate + Pyruvate => ADP + H+ + Oxaloacetate + Phosphate in the cytosol. Pyruvate carboxylase (EC 6.4.1.1), encoded by WP_068736277.1 or WP_068738155.1.
- NAD+ + Dihydrolipoamide => H+ + NADH + Lipoamide in the cytosol. Pyruvate dehydrogenase (dihydrolipoamide dehydrogenase) reversible (EC 1.8.1.4), encoded by WP_084382218.1 or (WP_068737953.1 and WP_068738768.1).
- 2-Oxoglutarate + H+ + Lipoamide <=> CO2 + S Succinyldihydrolipoamide in the cytosol. Oxoglutarate dehydrogenase (lipoamide) (EC 1.2.4.2), no gene assigned.

Genes: WP_068736277.1, WP_068738155.1, WP_084382218.1, WP_068737953.1, WP_068738768.1

Subsystem: TCA cycle